MapMan bin: Protein biosynthesis > ribosome biogenesis > large ribosomal subunit (LSU) > LSU proteome > component RPL31
Species: Phyllostachys edulis
Database: MapMan bin assignment (PLAZA 5.0)
Identifier: 17.1.2.1.32
Parent bin: Protein biosynthesis > ribosome biogenesis > large ribosomal subunit (LSU) > LSU proteome

Genes assigned to this bin (6):
PH02Gene03826, PH02Gene07513, PH02Gene18151, PH02Gene22851, PH02Gene42270, PH02Gene16809
